Other glycan degradation - Glutamicibacter protophormiae
KEGG pathway gpr00511
Organism: Glutamicibacter protophormiae (Prokaryotes > Bacteria > Actinomycetota > Glutamicibacter)
Genes are placed on KEGG's reference pathway by orthology. The organism may not use every step.
Only part of this genome's gene assignments is listed here.
Class: Metabolism > Glycan biosynthesis and metabolism

Genes
- JQN66_03415: alpha-mannosidase [K01191; EC 3.2.1.24]
